FMN biosynthesis in Aeromonas salmonicida subsp. pectinolytica 34mel

Class: Cofactor biosynthesis. Proteins placed by automatic annotation (unreviewed entries).

Sub-pathway: FMN from riboflavin (ATP route)
Step 1 of 1: riboflavin kinase (EC 2.7.1.26); FAD synthase (EC 2.7.7.2). Genes: ribF (Asalp_09290, A0A2D1QD37)
  riboflavin + ATP = FMN + ADP + H(+) [RHEA:14357]
  FMN + ATP + H(+) = FAD + diphosphate [RHEA:17237]
